Pathway: Starch and sucrose metabolism - Xanthomonas cucurbitae
KEGG pathway xcz00500
Organism: Xanthomonas cucurbitae (Prokaryotes > Bacteria > other Gammaproteobacteria > Xanthomonas)
The steps and any description are KEGG's general ones. This genome's genes are matched to them by orthology.
Only part of this genome's gene assignments is listed here.
Class: Metabolism > Carbohydrate metabolism

## Trehalose biosynthesis, D-glucose-1P => trehalose (module M00565, partly present)
Step 1: D-Glucose 1-phosphate => ADP-glucose. Reaction R00948.
Step 2: ADP-glucose => Amylose. ADP-glucose + Amylose <=> ADP + Amylose (R02421, EC 2.4.1.21). Catalysed by starch synthase: glgA (EBN15_02005).
Step 3: Amylose <=> Starch (R02110, EC 2.4.1.18). Catalysed by 1,4-alpha-glucan branching enzyme: EBN15_02010, glgB (EBN15_19465).
Step 4: Starch => Maltodextrin. Starch + n H2O <=> (n+1) Maltodextrin (R11261, EC 3.2.1.68). Catalysed by isoamylase: glgX (EBN15_02035), glgX (EBN15_14240).
Step 5: Maltodextrin <=> 1-alpha-D-[(1->4)-alpha-D-Glucosyl](n-1)-alpha-D-glucopyranoside (R01824, EC 5.4.99.15). Catalysed by (1->4)-alpha-D-glucan 1-alpha-D-glucosylmutase: treY (EBN15_02025).
Step 6: 1-alpha-D-[(1->4)-alpha-D-Glucosyl](n-1)-alpha-D-glucopyranoside => alpha,alpha-Trehalose. 1-alpha-D-[(1->4)-alpha-D-Glucosyl](n-1)-alpha-D-glucopyranoside + H2O <=> alpha,alpha-Trehalose + Maltodextrin (R11256, EC 3.2.1.141). Catalysed by maltooligosyltrehalose trehalohydrolase: treZ (EBN15_02015).

## Further reactions
D-Glucose 1-phosphate => UDP-glucose. UTP + D-Glucose 1-phosphate <=> Diphosphate + UDP-glucose (R00289, EC 2.7.7.9). Catalysed by UTP--glucose-1-phosphate uridylyltransferase: galU (EBN15_10880).
Starch => D-Glucose 1-phosphate. Starch + Orthophosphate <=> Amylose + D-Glucose 1-phosphate (R02111, EC 2.4.1.1). Catalysed by 4-alpha-glucanotransferase: EBN15_02020.
D-Glucose 1-phosphate <=> D-Glucose 6-phosphate (R08639, EC 5.4.2.2). Catalysed by phosphomannomutase / phosphoglucomutase: EBN15_18370.
D-Glucose => D-Glucose 6-phosphate. ATP + D-Glucose <=> ADP + D-Glucose 6-phosphate (R00299, EC 2.7.1.2). Catalysed by glucokinase: EBN15_11100, EBN15_13400.
alpha,alpha-Trehalose => D-Glucose. alpha,alpha-Trehalose + H2O <=> 2 D-Glucose (R00010, EC 3.2.1.28). Catalysed by alpha,alpha-trehalase: treA (EBN15_16360).
UDP-glucose + D-Glucose 6-phosphate => alpha,alpha'-Trehalose 6-phosphate. UDP-glucose + alpha-D-Glucose 6-phosphate <=> UDP + alpha,alpha'-Trehalose 6-phosphate (R02737, EC 2.4.1.15). Catalysed by trehalose 6-phosphate synthase: otsA (EBN15_14130).
alpha,alpha'-Trehalose 6-phosphate => alpha,alpha-Trehalose. alpha,alpha'-Trehalose 6-phosphate + H2O <=> alpha,alpha-Trehalose + Orthophosphate (R02778, EC 3.1.3.12). Catalysed by trehalose 6-phosphate phosphatase: otsB (EBN15_14120).
alpha-Maltose 1-phosphate => Amylose. alpha-Maltose 1-phosphate + Amylose(n) <=> Orthophosphate + Amylose(n+2) (R09994, EC 2.4.99.16). Catalysed by starch synthase (maltosyl-transferring): EBN15_19475.
Cellulose => Cellobiose. Cellulose + H2O <=> Cellulose + Cellobiose (R02886, EC 3.2.1.91). Catalysed by cellulose 1,4-beta-cellobiosidase: EBN15_14660.
Cellobiose => D-Glucose. Cellobiose + H2O <=> 2 D-Glucose (R00306, EC 3.2.1.21). Catalysed by beta-glucosidase: EBN15_13435, EBN15_18135, EBN15_19620.
6-Phospho-beta-D-glucosyl-(1,4)-D-glucose => D-Glucose 6-phosphate + D-Glucose. 6-Phospho-beta-D-glucosyl-(1,4)-D-glucose + H2O <=> D-Glucose + D-Glucose 6-phosphate (R00839, EC 3.2.1.86). Catalysed by 6-phospho-beta-glucosidase: EBN15_13480.
Cellulose => Cellodextrin. Cellulose + H2O <=> Cellulose + Cellodextrin (R11307, EC 3.2.1.4). Catalysed by endoglucanase: EBN15_00130, EBN15_00135, EBN15_00140, EBN15_16330.
Cellodextrin => Cellobiose + D-Glucose. Cellodextrin + (n-2) H2O <=> (n-2) D-Glucose + Cellobiose (R02887, EC 3.2.1.21). Catalysed by beta-glucosidase: EBN15_13435, EBN15_18135, EBN15_19620.
Cellodextrin <=> Cellobiose (R11308, EC 3.2.1.4, 3.2.1.91). Catalysed by endoglucanase: EBN15_00130, EBN15_00135, EBN15_00140, EBN15_16330; cellulose 1,4-beta-cellobiosidase: EBN15_14660.
Starch <=> Dextrin + Maltose (R02112, EC 3.2.1.1). Catalysed by alpha-amylase: EBN15_03055; maltose alpha-D-glucosyltransferase / alpha-amylase: treS (EBN15_19470).
Maltose => D-Glucose. Maltose + H2O <=> 2 D-Glucose (R00028, EC 3.2.1.20). Catalysed by alpha-glucosidase: EBN15_09325, EBN15_09335, EBN15_14675.
Maltose <=> alpha,alpha-Trehalose (R01557, EC 5.4.99.16). Catalysed by maltose alpha-D-glucosyltransferase / alpha-amylase: treS.
Maltose => D-Glucose + Amylose. Amylose + n D-Glucose <=> n Maltose (R05196, EC 2.4.1.25). Catalysed by 4-alpha-glucanotransferase: EBN15_02020.
Maltodextrin => Maltose. Maltodextrin + H2O <=> Maltose (R11262, EC 3.2.1.1). Catalysed by alpha-amylase: EBN15_03055; maltose alpha-D-glucosyltransferase / alpha-amylase: treS.
Sucrose => D-Glucose + D-Fructose. Sucrose + H2O <=> D-Fructose + D-Glucose (R00801, EC 3.2.1.20). Catalysed by alpha-glucosidase: EBN15_09325, EBN15_09335, EBN15_14675.
D-Fructose => D-Fructose 6-phosphate. ATP + D-Fructose <=> ADP + D-Fructose 6-phosphate (R00760, EC 2.7.1.4). Catalysed by fructokinase: EBN15_06585.
Sucrose => D-Fructose + Amylose. Sucrose + Amylose <=> D-Fructose + Amylose (R01823, EC 2.4.1.4). Catalysed by amylosucrase: EBN15_15610.
UDP-glucose => Cellulose. UDP-glucose + Cellulose <=> UDP + Cellulose (R02889, EC 2.4.1.12). Catalysed by cellulose synthase (UDP-forming): EBN15_02755.
beta-D-Glucoside => D-Glucose. beta-D-Glucoside + H2O <=> D-Glucose + ROH (R03527, EC 3.2.1.21). Catalysed by beta-glucosidase: EBN15_13435, EBN15_18135, EBN15_19620.
